Recycling of eIF2:GDP

Organism: Schizosaccharomyces pombe
Source: Reactome R-SPO-72731

Inferred computationally, by protein orthology, from the curated human pathway; names of forms and residue numbers follow that pathway's proteins.

PMID: 7063012

Part of: Cap-dependent Translation Initiation

Steps in order:

1. Formation of eIF2:GDP:eIF2B intermediate
Inputs: eIF2:GDP + eIF2B subunits complex
Outputs: eIF2:GDP: eIF2B
Location: cytosol
Where:
  eIF2:GDP = complex of EIF2S1:EIF2S2:EIF2S3, GDP
  EIF2S1:EIF2S2:EIF2S3 = complex of EIF2S3 (tif213), tif211, tif212
  eIF2B subunits complex = complex of tif225, tif224, tif223, tif222, gcn3
  eIF2:GDP: eIF2B = complex of EIF2S1:EIF2S2:EIF2S3, eIF2B subunits complex, GDP
PMID: 2491852, 3356695
Follows, from another pathway: eIF2:GTP is hydrolyzed, eIFs are released (in GTP hydrolysis and joining of the 60S ribosomal subunit)
Next: step 2

2. eIF2 activation
Inputs: eIF2:GDP: eIF2B + GTP
Outputs: eIF2B subunits complex + eIF2:GTP + GDP
Location: cytosol
Catalysed by: eIF2B subunits complex, translation initiation factor activity
Where:
  eIF2:GTP = complex of EIF2S1:EIF2S2:EIF2S3, GTP
PMID: 2491852, 3356695
Leads on, in another pathway, to: Met-tRNAi binds to eIF2:GTP to form the ternary complex (in Formation of the ternary complex, and subsequently, the 43S complex)

Members (8): gcn3, tif211, tif212, tif213, tif222, tif223, tif224, tif225